# Protein homeostasis > proteolysis > serine-type peptidase activities > S8-class protease (subtilisin) families > protease (SBT6.1)

Organism: Solanum lycopersicum
Source: MapMan bin assignment (MapMan store resource 539)

Genes assigned to this bin (1):
- LOC101247955 (subtilisin-like protease SBT6.1)

Identifier: 19.4.2.1.6
Parent bin: Protein homeostasis > proteolysis > serine-type peptidase activities > S8-class protease (subtilisin) families
